Organism: Chelatococcus asaccharovorans. Proteins placed by automatic annotation (unreviewed entries).

Member: 3-hydroxyisobutyrate dehydrogenase (EC 1.1.1.31). Genes: C7450_101943 (A0A2V3UK96)
  3-hydroxy-2-methylpropanoate + NAD(+) = 2-methyl-3-oxopropanoate + NADH + H(+) [RHEA:17681]

Pathway: L-valine degradation (amino-acid degradation) in Chelatococcus asaccharovorans.
